Lus10031817.g targets
Linum usitatissimum, PlantRegMap

Method: promoter scan with the factor's binding motif, no further support

Genes with the motif in their promoter (379):
Lus10000288.g, Lus10000298.g, Lus10000299.g, Lus10000646.g, Lus10000746.g, Lus10000753.g, Lus10000785.g, Lus10000927.g, Lus10000935.g, Lus10000971.g, Lus10001039.g, Lus10001064.g, Lus10001103.g, Lus10001212.g, Lus10001630.g, Lus10001764.g, Lus10001876.g, Lus10001988.g, Lus10001990.g, Lus10002165.g, Lus10002223.g, Lus10002255.g, Lus10002627.g, Lus10002635.g, Lus10002671.g,
Lus10002729.g, Lus10002936.g, Lus10002994.g, Lus10003148.g, Lus10003335.g, Lus10003448.g, Lus10003496.g, Lus10003565.g, Lus10003766.g, Lus10003830.g, Lus10003932.g, Lus10004045.g, Lus10004089.g, Lus10004323.g, Lus10004389.g, Lus10004561.g, Lus10004567.g, Lus10004726.g, Lus10004909.g, Lus10005021.g, Lus10005122.g, Lus10005231.g, Lus10005380.g, Lus10005539.g, Lus10005657.g,
Lus10005658.g, Lus10005711.g, Lus10005929.g, Lus10005950.g, Lus10005998.g, Lus10006040.g, Lus10006119.g, Lus10006508.g, Lus10006519.g, Lus10006629.g, Lus10007186.g, Lus10007487.g, Lus10007490.g, Lus10007531.g, Lus10007602.g, Lus10007617.g, Lus10007690.g, Lus10007752.g, Lus10008020.g, Lus10008026.g, Lus10008077.g, Lus10008106.g, Lus10008778.g, Lus10008927.g, Lus10008983.g,
Lus10009162.g, Lus10009803.g, Lus10009852.g, Lus10009936.g, Lus10009951.g, Lus10010243.g, Lus10010597.g, Lus10010710.g, Lus10010920.g, Lus10010945.g, Lus10011314.g, Lus10011350.g, Lus10011738.g, Lus10011830.g, Lus10011872.g, Lus10012015.g, Lus10012016.g, Lus10012779.g, Lus10012817.g, Lus10012900.g, Lus10013010.g, Lus10013107.g, Lus10013144.g, Lus10013252.g, Lus10013603.g,
Lus10013694.g, Lus10013816.g, Lus10014073.g, Lus10014090.g, Lus10014330.g, Lus10014407.g, Lus10014470.g, Lus10014493.g, Lus10014576.g, Lus10014647.g, Lus10014656.g, Lus10014702.g, Lus10015254.g, Lus10015308.g, Lus10015335.g, Lus10015390.g, Lus10015457.g, Lus10015471.g, Lus10015560.g, Lus10015594.g, Lus10015596.g, Lus10015665.g, Lus10015673.g, Lus10016318.g, Lus10016391.g,
Lus10016754.g, Lus10016755.g, Lus10016972.g, Lus10017049.g, Lus10017333.g, Lus10017591.g, Lus10017612.g, Lus10017731.g, Lus10017743.g, Lus10018089.g, Lus10018259.g, Lus10018290.g, Lus10018370.g, Lus10018378.g, Lus10018397.g, Lus10018501.g, Lus10018671.g, Lus10018877.g, Lus10018929.g, Lus10019051.g, Lus10019171.g, Lus10019500.g, Lus10019730.g, Lus10019805.g, Lus10019824.g,
Lus10019892.g, Lus10019942.g, Lus10020040.g, Lus10020212.g, Lus10020228.g, Lus10020233.g, Lus10020234.g, Lus10020266.g, Lus10020338.g, Lus10020432.g, Lus10020434.g, Lus10020521.g, Lus10020739.g, Lus10020940.g, Lus10020959.g, Lus10020978.g, Lus10021002.g, Lus10021224.g, Lus10021369.g, Lus10021436.g, Lus10021495.g, Lus10021505.g, Lus10021595.g, Lus10021687.g, Lus10021954.g,
Lus10021986.g, Lus10022162.g, Lus10022386.g, Lus10022417.g, Lus10022469.g, Lus10022595.g, Lus10022635.g, Lus10022638.g, Lus10022648.g, Lus10022835.g, Lus10023209.g, Lus10023266.g, Lus10023333.g, Lus10023451.g, Lus10023500.g, Lus10023528.g, Lus10023626.g, Lus10023671.g, Lus10023698.g, Lus10023760.g, Lus10023793.g, Lus10023806.g, Lus10023809.g, Lus10023953.g, Lus10023957.g,
Lus10023958.g, Lus10024176.g, Lus10024220.g, Lus10024427.g, Lus10024476.g, Lus10024589.g, Lus10024786.g, Lus10024879.g, Lus10025092.g, Lus10025205.g, Lus10025262.g, Lus10025326.g, Lus10025462.g, Lus10025539.g, Lus10025542.g, Lus10025818.g, Lus10026060.g, Lus10026069.g, Lus10026091.g, Lus10026237.g, Lus10026348.g, Lus10026362.g, Lus10026528.g, Lus10026590.g, Lus10026668.g,
Lus10026705.g, Lus10026855.g, Lus10027071.g, Lus10027802.g, Lus10027813.g, Lus10027857.g, Lus10027953.g, Lus10028136.g, Lus10028286.g, Lus10028316.g, Lus10028361.g, Lus10028397.g, Lus10028431.g, Lus10028571.g, Lus10028631.g, Lus10028658.g, Lus10028720.g, Lus10028877.g, Lus10028888.g, Lus10028915.g, Lus10028932.g, Lus10028967.g, Lus10029035.g, Lus10029155.g, Lus10029264.g,
Lus10029377.g, Lus10029558.g, Lus10029607.g, Lus10029652.g, Lus10029710.g, Lus10029713.g, Lus10029854.g, Lus10029907.g, Lus10029961.g, Lus10030102.g, Lus10030110.g, Lus10030131.g, Lus10030145.g, Lus10030155.g, Lus10030156.g, Lus10030165.g, Lus10030314.g, Lus10030321.g, Lus10030750.g, Lus10031002.g, Lus10031004.g, Lus10031236.g, Lus10031245.g, Lus10031355.g, Lus10031384.g,
Lus10031402.g, Lus10031486.g, Lus10031591.g, Lus10031638.g, Lus10031733.g, Lus10031809.g, Lus10031817.g, Lus10031956.g, Lus10031990.g, Lus10032226.g, Lus10032435.g, Lus10032912.g, Lus10033235.g, Lus10033374.g, Lus10033499.g, Lus10033500.g, Lus10033534.g, Lus10033552.g, Lus10033860.g, Lus10033923.g, Lus10034131.g, Lus10034552.g, Lus10034610.g, Lus10034671.g, Lus10034825.g,
Lus10034876.g, Lus10034906.g, Lus10035075.g, Lus10035401.g, Lus10035463.g, Lus10035609.g, Lus10035784.g, Lus10035835.g, Lus10035841.g, Lus10035982.g, Lus10036076.g, Lus10036508.g, Lus10036568.g, Lus10036692.g, Lus10036829.g, Lus10036855.g, Lus10036888.g, Lus10036891.g, Lus10036917.g, Lus10036936.g, Lus10037050.g, Lus10037074.g, Lus10037094.g, Lus10037097.g, Lus10037117.g,
Lus10037231.g, Lus10037261.g, Lus10037346.g, Lus10037506.g, Lus10037679.g, Lus10037772.g, Lus10037904.g, Lus10038008.g, Lus10038084.g, Lus10038104.g, Lus10038114.g, Lus10038244.g, Lus10038275.g, Lus10038283.g, Lus10038344.g, Lus10038347.g, Lus10038537.g, Lus10038538.g, Lus10038706.g, Lus10038731.g, Lus10038818.g, Lus10038848.g, Lus10039070.g, Lus10039099.g, Lus10039222.g,
Lus10039338.g, Lus10039709.g, Lus10039916.g, Lus10039982.g, Lus10040187.g, Lus10040280.g, Lus10040292.g, Lus10040380.g, Lus10040383.g, Lus10040604.g, Lus10040606.g, Lus10040649.g, Lus10041180.g, Lus10041183.g, Lus10041360.g, Lus10041578.g, Lus10041705.g, Lus10041753.g, Lus10041818.g, Lus10041884.g, Lus10041885.g, Lus10042095.g, Lus10042143.g, Lus10042210.g, Lus10042295.g,
Lus10042300.g, Lus10042746.g, Lus10042864.g, Lus10043277.g
